L-methionine biosynthesis via de novo pathway in Nitrospirillum amazonense

Class: Amino-acid biosynthesis. Proteins placed by automatic annotation (unreviewed entries).

Sub-pathway: L-homocysteine from O-succinyl-L-homoserine
Step 1 of 1. Genes: metZ (FBZ88_1344, A0A560EX28), metZ (FBZ90_11634, A0A560GS24)
  O-succinyl-L-homoserine + hydrogen sulfide = L-homocysteine + succinate [RHEA:27826]

Sub-pathway: L-homoserine from L-aspartate
Step 1 of 3: aspartate kinase (EC 2.7.2.4). Genes: FBZ88_113113 (A0A560FQT8), FBZ90_107166 (A0A560H638)
  L-aspartate + ATP = 4-phospho-L-aspartate + ADP [RHEA:23776]
Step 2 of 3: aspartate-semialdehyde dehydrogenase (EC 1.2.1.11). Genes: asd (FBZ88_13520, A0A560EWP6), asd (FBZ88_11367, A0A560FQJ1), asd (FBZ90_107208, A0A560H6A8), asd (FBZ90_102335, A0A560HG10)
  L-aspartate 4-semialdehyde + phosphate + NADP(+) = 4-phospho-L-aspartate + NADPH + H(+) [RHEA:24284]

Sub-pathway: L-methionine from L-homocysteine (MetH route)
Step 1 of 1: methionine synthase (EC 2.1.1.13). Genes: FBZ88_13138 (A0A560F0R8), FBZ90_12115 (A0A560GME5)
  (6S)-5-methyl-5,6,7,8-tetrahydrofolate + L-homocysteine = (6S)-5,6,7,8-tetrahydrofolate + L-methionine [RHEA:11172]

Sub-pathway: O-acetyl-L-homoserine from L-homoserine
Step 1 of 1: homoserine O-acetyltransferase (EC 2.3.1.31). Genes: metXA (FBZ88_12520, A0A560F6W2), metXA (FBZ90_102421, A0A560HG90)
  L-homoserine + acetyl-CoA = O-acetyl-L-homoserine + CoA [RHEA:13701]

Not placed at a step:
Other members. Genes: FBZ88_109137 (A0A560FVX0), FBZ90_101130 (A0A560HH58)
